Molybdopterin biosynthesis in Streptomyces tsukubensis NRRL18488

Class: Cofactor biosynthesis. Proteins placed by automatic annotation (unreviewed entries).

Member: molybdopterin molybdotransferase (EC 2.10.1.1). Genes: STSU_017415 (I2N281), STSU_021495 (A0A7G3UJK6)
  adenylyl-molybdopterin + molybdate = Mo-molybdopterin + AMP + H(+) [RHEA:35047]
Member: GTP 3',8-cyclase (EC 4.1.99.22). Genes: moaA (STSU_028000, I2MW40)
  GTP + AH2 + S-adenosyl-L-methionine = (8S)-3',8-cyclo-7,8-dihydroguanosine 5'-triphosphate + 5'-deoxyadenosine + L-methionine + A + H(+) [RHEA:49576]
Member: cyclic pyranopterin monophosphate synthase (EC 4.6.1.17). Genes: moaC (STSU_021500, I2MZW7)
  (8S)-3',8-cyclo-7,8-dihydroguanosine 5'-triphosphate = cyclic pyranopterin phosphate + diphosphate [RHEA:49580]
Other members. Genes: STSU_021505 (I2MZW8)
